MapMan bin: Lipid metabolism > lipid degradation > glycerol metabolism > NAD-dependent glycerol-3-phosphate dehydrogenase
Species: Solanum lycopersicum
Database: MapMan bin assignment (PLAZA 5.0)
Identifier: 5.7.4.3
Parent bin: Lipid metabolism > lipid degradation > glycerol metabolism

Genes assigned to this bin (2):
- LOC101260923 (probable glycerol-3-phosphate dehydrogenase [NAD(+)] 1, cytosolic)
- LOC101264154 (probable glycerol-3-phosphate dehydrogenase [NAD(+)] 1, cytosolic)
